EMBL GEMs Glycomyces arizonensis DSM 44726: Cellulose Metabolism
Organism: Glycomyces arizonensis DSM 44726
3 reactions and 1 gene.
The model file names no subsystems; reactions are grouped by the subsystem or pathway that their identifiers have in BiGG, VMH, KEGG or MetaCyc, so a group may be only a fragment of its pathway.

- H2O + Cellulose (n=4 repeating units) -> 2 Cellobiose in the cytosol. Celluase, no gene assigned.
- 2 H2O + Cellulose (n=6 repeating units) -> 3 Cellobiose in the cytosol. Celluase, no gene assigned.
- 124 H2O + Celluose (n=500 repeating units, beta-1,4 glc) -> 125 Cellulose (n=4 repeating units) in the extracellular space. Endoglucanase (beta-1,4 glc) (extracellular), encoded by WP_051393401.1.